Glycosylphosphatidylinositol (GPI)-anchor biosynthesis in Panthera pardus
Subsystem of 9691 (GEMsforTrophicLevels), a genome-scale metabolic model of Panthera pardus. It holds 29 reactions and 26 genes.

1. HMR_8378, EC 2.4.1.109
   dolichyl-phosphate + H+ + O-D-mannosylprotein <=> [protein]-L-serine + dolichyl-phosphate-D-mannose  (cytosol)
   Genes: POMT1 or POMT2

2. HMR_8379, EC 2.4.1.198
   PI pool + UDP-N-acetylglucosamine => H+ + N-acetyl-D-glucosaminylphosphatidylinositol + UDP  (cytosol)
   Genes: (PIGA and PIGQ and PIGH and PIGC) or PYURF or PIGY or HERC3 or ENSPPRG00000024654

3. HMR_8380, EC 3.5.1.89
   H2O + N-acetyl-D-glucosaminylphosphatidylinositol => 6-(alpha-D-glucosaminyl)-1-phosphatidyl-1D-myo-inositol + acetate  (cytosol)
   Genes: PIGL

4. HMR_8381, EC 2.3.-.-
   6-(alpha-D-glucosaminyl)-1-phosphatidyl-1D-myo-inositol + palmitoyl-CoA => CoA + glucosaminyl-acylphosphatidylinositol  (cytosol)
   Genes: PIGW

5. HMR_7185, EC 2.4.1.198
   PI pool + UDP-N-acetylglucosamine => H+ + N-acetyl-D-glucosaminylphosphatidylinositol + UDP  (endoplasmic reticulum)
   Genes: (PIGA and PIGQ and PIGH and PIGC) or PYURF or PIGY or HERC3 or ENSPPRG00000024654

6. HMR_7186, EC 3.5.1.89
   H2O + N-acetyl-D-glucosaminylphosphatidylinositol => 6-(alpha-D-glucosaminyl)-1-phosphatidyl-1D-myo-inositol + acetate  (endoplasmic reticulum)
   Genes: PIGL

7. HMR_7188, EC 3.1.4.50
   6-(alpha-D-glucosaminyl)-1-phosphatidyl-1D-myo-inositol + H2O => 6-(alpha-D-glucosaminyl)-1D-myo-inositol + 2 H+ + phosphatidate-LD-PI pool  (endoplasmic reticulum)
   Genes: GPLD1

8. HMR_7187, EC 2.3.-.-
   6-(alpha-D-glucosaminyl)-1-phosphatidyl-1D-myo-inositol + palmitoyl-CoA => CoA + glucosaminyl-acylphosphatidylinositol  (endoplasmic reticulum)
   Genes: PIGW

9. HMR_8383, EC 2.4.1.-
   dolichyl-phosphate-D-mannose + glucosaminyl-acylphosphatidylinositol => dolichyl-phosphate + H+ + mgacpail heparan sulfate  (endoplasmic reticulum)
   Genes: PIGX

10. HMR_8384, EC 2.4.1.-
   dolichyl-phosphate-D-mannose + mgacpail heparan sulfate => dolichyl-phosphate + H+ + m2gacpail heparan sulfate  (endoplasmic reticulum)
   Genes: PIGV

11. HMR_8385, EC 2.4.1.-
   dolichyl-phosphate-D-mannose + m2gacpail heparan sulfate => dolichyl-phosphate + H+ + m3gacpail heparan sulfate  (endoplasmic reticulum)
   Genes: PIGB

12. HMR_8393
   m3gacpail heparan sulfate + PE-LD pool => 1,2-diacylglycerol-LD-PE pool + em3gacpail heparan sulfate  (endoplasmic reticulum)
   Genes: PIGF or PIGO or PIGG

13. HMR 8395
   em3gacpail heparan sulfate + PE-LD pool => 1,2-diacylglycerol-LD-PE pool + emem2gacpail heparan sulfate  (endoplasmic reticulum)
   Genes: PIGF or PIGG

14. HMR 8399, EC 2.7.-.-
   emem2gacpail heparan sulfate + PE-LD pool => 1,2-diacylglycerol-LD-PE pool + gpi heparan sulfate  (endoplasmic reticulum)
   Genes: PIGN

15. HMR_8404
   glycophosphatidylinositol-(GPI)-anchored-protein-precursor + gpi heparan sulfate => gpi_prot heparan sulfate + gpi_sig  (endoplasmic reticulum)
   Genes: PIGK and PIGS and PIGT and GPAA1 and PIGU

16. HMR_8405, EC 3.1.-.-
   gpi_prot heparan sulfate + H2O => dgpi_prot heparan sulfate + H+ + palmitate  (endoplasmic reticulum)
   Genes: PGAP1

17. HMR 8397, EC 2.7.-.-
   em3gacpail heparan sulfate + PE-LD pool => 1,2-diacylglycerol-LD-PE pool + em2emgacpail heparan sulfate  (endoplasmic reticulum)
   Genes: PIGN

18. HMR_8398
   em2emgacpail heparan sulfate + PE-LD pool => 1,2-diacylglycerol-LD-PE pool + gpi heparan sulfate  (endoplasmic reticulum)
   Genes: PIGF or PIGG

19. HMR_8402
   em2emgacpail heparan sulfate + glycophosphatidylinositol-(GPI)-anchored-protein-precursor => em2emgacpail_prot heparan sulfate + gpi_sig  (endoplasmic reticulum)
   Genes: PIGK and PIGS and PIGT and GPAA1 and PIGU

20. HMR_8403, EC 3.1.-.-
   em2emgacpail_prot heparan sulfate + H2O => dem2emgacpail_prot heparan sulfate + H+ + palmitate  (endoplasmic reticulum)
   Genes: PGAP1

21. HMR_8394, EC 2.7.-.-
   m3gacpail heparan sulfate + PE-LD pool => 1,2-diacylglycerol-LD-PE pool + m2emgacpail heparan sulfate  (endoplasmic reticulum)
   Genes: PIGN

22. HMR_8396
   m2emgacpail heparan sulfate + PE-LD pool => 1,2-diacylglycerol-LD-PE pool + em2emgacpail heparan sulfate  (endoplasmic reticulum)
   Genes: PIGF or PIGO or PIGG

23. HMR_8406
   glycophosphatidylinositol-(GPI)-anchored-protein-precursor + m3gacpail heparan sulfate => gpi_sig + m3gacpail_prot heparan sulfate  (endoplasmic reticulum)
   Genes: PIGK and PIGS and PIGT and GPAA1 and PIGU

24. HMR_8392, EC 2.7.-.-
   m2gacpail heparan sulfate + PE-LD pool => 1,2-diacylglycerol-LD-PE pool + memgacpail heparan sulfate  (endoplasmic reticulum)
   Genes: PIGN

25. HMR_8388, EC 2.4.1.-
   dolichyl-phosphate-D-mannose + memgacpail heparan sulfate => dolichyl-phosphate + H+ + m2emgacpail heparan sulfate  (endoplasmic reticulum)
   Genes: PIGB

26. HMR_8391, EC 2.7.-.-
   mgacpail heparan sulfate + PE-LD pool => 1,2-diacylglycerol-LD-PE pool + emgacpail heparan sulfate  (endoplasmic reticulum)
   Genes: PIGN

27. HMR_8387, EC 2.4.1.-
   dolichyl-phosphate-D-mannose + emgacpail heparan sulfate => dolichyl-phosphate + H+ + memgacpail heparan sulfate  (endoplasmic reticulum)
   Genes: PIGV

28. HMR_8401
   m3emgacpail heparan sulfate + PE-LD pool => 1,2-diacylglycerol-LD-PE pool + mem2emgacpail heparan sulfate  (endoplasmic reticulum)
   Genes: PIGF or PIGO or PIGG

29. HMR_8407
   glycophosphatidylinositol-(GPI)-anchored-protein-precursor + mem2emgacpail heparan sulfate => gpi_sig + mem2emgacpail_prot heparan sulfate  (endoplasmic reticulum)
   Genes: PIGK and PIGS and PIGT and GPAA1 and PIGU